Protein biosynthesis > organelle machinery > plastidial ribosome > large ribosomal subunit proteome > component psRPL18
Triticum turgidum, MapMan bin assignment (PLAZA 5.0)

Identifier: 17.7.2.1.16
Parent bin: Protein biosynthesis > organelle machinery > plastidial ribosome > large ribosomal subunit proteome

Genes assigned to this bin (1):
- TRITD5Bv1G235490
